Organism: Halostreptopolyspora alba. Proteins placed by automatic annotation (unreviewed entries).

Other members. Genes: EFW17_09550 (A0A3N0EBU2)

Pathway: phytoene biosynthesis (carotenoid biosynthesis) in Halostreptopolyspora alba.
